leucopelargonidin and leucocyanidin biosynthesis

Organism: Rosa multiflora
Source: RmultifloraCyc enzyme list, placed on PMN pathways by enzyme name (computationally predicted pathway/genome database)

Identifier: PWY1F-823
Pathway class: Leucoanthocyanidin (flavan-3,4-diols) Biosynthesis
Linked pathways: proanthocyanidins biosynthesis from flavanols -> anthocyanin biosynthesis; (2R,3S,4S)-leucocyanidin -> proanthocyanidins biosynthesis from flavanols -> anthocyanin biosynthesis; (2R,3S,4S)-leucopelargonidin -> proanthocyanidins biosynthesis from flavanols -> anthocyanin biosynthesis; (+)-dihydrokaempferol -> flavonoid biosynthesis; (2S)-naringenin -> flavonoid biosynthesis
Evidence in the reference record: experimental
References: PMID 12828368, 12435592, 15720617, 11402179, 11287230, 10504566, 10536025, 8223617, 8685272, 11030432

Summary (from the reference record of this pathway):
General background: Leucoanthocyanidins such as leucopelargonidin and leucocyanidin are colorless intermediates in the biosynthetic course to build up the corresponding colored anthocyanins (anthocyanin biosynthesis) [PMID 12828368]. Leucoanthocyanidins are compounds at a branch-point embedded in that metabolic sequence. They either can be oxidized to form anthocyanins or can be reduced to serve as precursors for catechins and proanthocyanins (proanthocyanidins biosynthesis from flavanols) [PMID 12435592] [PMID 15720617]. As such leucoanthocyanidins represent an important regulatory point to feed a range of flavonoid subclasses of diverse biological properties [PMID 11402179]. Flavonoids are extensively modified by a number of reactions such as hydroxylation, methylation, glycosylation and acylation. The hydroxylation of the flavonoid B-ring at the 3',4' or 5' position leads to a variety of flavonoids contributing to different colors of flowers and seeds [PMID 11287230]. The monohydroxylated leucopelargonidin and the dihydroxylated leucocyanidin give rise to anthocyanins adding red/pink colors to a broad variety of plants, including Arabidopsis thaliana [PMID 10504566] [PMID 10536025]. About the pathway: Leucopelargonidin and leucocyanidin derive from dihydrokaempferol and dihydroquercetin, respectively which, in turn are either formed by a Fe2+/oxoglutarate-dependent hydroxylation of naringenin to generate dihydrokaempferol and eriodictyol to make dihydroquercetin [PMID 8223617] [PMID 8685272] or a cytochrome P450-dependent monooxygenase (flavonoid 3'hydroxylase) which hydroxylates dihydrokaempferol to form dihydroquercetin [PMID 11030432]. The discernible step in the biosynthetic route towards leucoanthocyanidins is the stereospecific reduction of (2R,3R)-dihydroflavonols carried out by dihydroflavonol 4-reductase. The enzyme exhibits a pronounced substrate specificity which determines a visible pattern of anthocyanins, catechins and proanthocyanidins indicative for certain species [PMID 12435592]. The lack of the B-ring modifying enzyme flavonoid 3',5'-hydroxylase catalyzing the formation of 3',4',5'-pentahydroxylated compounds and derivatives thereof (e.g. dihydromyricetin) in Arabidopsis [PMID 10536025] prevents the biosynthesis of the glucosylated anthocyanidins delphinidin, petunidin and malvidin, contributing to the blue/violet colors in plants (compare leucodelphinidin biosynthesis).

Steps:
1. (+)-dihydrokaempferol + NADPH + dioxygen => (+)-taxifolin + NADP+ + H2O (EC 1.14.13.21; RXN-525)
   enzyme: flavonoid 3'-monooxygenase, encoded by RMU_CO8481643.1_G000001, RMU_SC0000014.1_G000019, RMU_SC0001555.1_G000008, RMU_SC0001702.1_G000001, RMU_SC0001702.1_G000002, RMU_SC0001702.1_G000024, RMU_SC0001758.1_G000058, RMU_SC0008602.1_G000003, RMU_SC0003274.1_G000003, RMU_SC0004316.1_G000013, RMU_SSC0000022.1_G000008, RMU_SSC0000082.1_G000001, RMU_SSC0000183.1_G000015, RMU_SSC0000183.1_G000017
2. (2S)-eriodictyol + dioxygen + 2-oxoglutarate => (+)-taxifolin + CO2 + succinate (EC 1.14.11.9; RXN-7775)
   no enzyme is linked to this step in the database
3. (+)-taxifolin + NADPH + 2 H+ => (2R,3S,4S)-leucocyanidin + NADP+ (EC 1.1.1.219; RXN-600)
   enzyme: dihydroflavonol 4-reductase, encoded by RMU_SC0014417.1_G000009, RMU_SC0020948.1_G000001, RMU_SC0001403.1_G000009, RMU_SC0040371.1_G000001, RMU_SC0007680.1_G000010, RMU_SC0041024.1_G000001, RMU_SC0002408.1_G000014, RMU_SC0003058.1_G000015, RMU_SC0003058.1_G000017, RMU_CO8206154.1_G000001, RMU_SC0009583.1_G000001, RMU_SC0009583.1_G000010, RMU_CO8255051.1_G000001, RMU_SC0004956.1_G000010, RMU_CO8391491.1_G000001, RMU_SSC0000255.1_G000034, RMU_SSC0000260.1_G000001
   enzyme: dihydroquercetin 4-reductase, encoded by RMU_SC0001037.1_G000008
   follows step 1
4. (+)-dihydrokaempferol + NADPH + H+ => (2R,3S,4S)-leucopelargonidin + NADP+ (EC 1.1.1.219; DIHYDROKAEMPFEROL-4-REDUCTASE-RXN)
   no enzyme is linked to this step in the database

Genes (32): RMU_CO8481643.1_G000001, RMU_SC0000014.1_G000019, RMU_SC0001555.1_G000008, RMU_SC0001702.1_G000001, RMU_SC0001702.1_G000002, RMU_SC0001702.1_G000024, RMU_SC0001758.1_G000058, RMU_SC0008602.1_G000003, RMU_SC0003274.1_G000003, RMU_SC0004316.1_G000013, RMU_SSC0000022.1_G000008, RMU_SSC0000082.1_G000001, RMU_SSC0000183.1_G000015, RMU_SSC0000183.1_G000017, RMU_SC0014417.1_G000009, RMU_SC0020948.1_G000001, RMU_SC0001037.1_G000008, RMU_SC0001403.1_G000009, RMU_SC0040371.1_G000001, RMU_SC0007680.1_G000010, RMU_SC0041024.1_G000001, RMU_SC0002408.1_G000014, RMU_SC0003058.1_G000015, RMU_SC0003058.1_G000017, RMU_CO8206154.1_G000001, RMU_SC0009583.1_G000001, RMU_SC0009583.1_G000010, RMU_CO8255051.1_G000001, RMU_SC0004956.1_G000010, RMU_CO8391491.1_G000001, RMU_SSC0000255.1_G000034, RMU_SSC0000260.1_G000001
